Beta-alanine biosynthesis I

Organism: Trifolium pratense
Source: Plant Reactome R-TPR-1119567; GO: beta-alanine biosynthetic process (GO:0019483)

Inferred computationally, by protein orthology, from the curated rice pathway; names of forms and residue numbers follow that pathway's proteins.

Parent pathway: Amino acid biosynthesis

Steps, following the curated links (steps without a link are placed after those that make their inputs):

Reaction 1: Conversion of spermidine to spermine
Inputs: SPM + H2O2 + 3-aminopropionaldehyde
Outputs: O2 + SPN + H2O
Location: cytosol
Enzyme or catalyst: LOC123882871 [plasma membrane], spermine oxidase activity (EC 1.5.3.16)
Where:
  SPM = spermidine(3+)
  3-aminopropionaldehyde = 3-aminopropanal
  SPN = spermine(4+)

Reaction 2: Conversion of spermine to spermidine
Inputs: SPN + O2 + H2O
Outputs: SPM + H2O2 + 3-aminopropionaldehyde
Location: cytosol
Enzyme or catalyst: LOC123915814 [plasma membrane], spermine oxidase activity (EC 1.5.3.16)

Reaction 3: Conversion of spermidine to 1,3-diaminopropane
Inputs: H2O + hydrogen acceptor + SPM
Outputs: hydrogen donor + 4-aminobutanal + 1,3-diaminopropane
Location: cytosol
Enzyme or catalyst: LOC123915814 [plasma membrane], obsolete spermidine oxidase (propane-1,3-diamine-forming) activity (EC 1.5.3.14)
Where:
  1,3-diaminopropane = trimethylenediamine
Leads to: step 4

Reaction 4: Conversion of 1,3-diaminopropane to 3-aminopropionaldehyde
Inputs: 1,3-diaminopropane + H2O + O2
Outputs: 3-aminopropionaldehyde + NH3 + H2O2
Location: cytosol
Enzyme or catalyst: Amine oxidase, primary methylamine oxidase activity (EC 1.4.3.21)
Where:
  Amine oxidase = any of Homologues of Amine oxidase, Tp57577_TGAC_v2_gene34662
  Homologues of Amine oxidase = any of Tp57577_TGAC_v2_gene18410, Tp57577_TGAC_v2_gene14900
Leads to: step 5

Reaction 5: Conversion of 3-aminopropionaldehyde to beta-alanine
Inputs: 3-aminopropionaldehyde + NAD(P)+ + H2O
Outputs: b-Ala + NAD(P)H
Location: cytosol
Enzyme or catalyst: Homologues of Aldehyde dehydrogenase, aldehyde dehydrogenase (NAD+) activity (EC 1.2.1.3)
Where:
  NAD(P)+ = any of NAD+, NADP+
  b-Ala = beta-alanine zwitterion
  NAD(P)H = any of NADH, NADPH
  Homologues of Aldehyde dehydrogenase = any of Tp57577_TGAC_v2_gene6843, Tp57577_TGAC_v2_gene33394, Tp57577_TGAC_v2_gene35027
Leads on, in another pathway, to: Beta-alanine methylation (in Beta-alanine betaine biosynthesis); Beta-alanine betaine biosynthesis

Genes (8): LOC123882871, LOC123915814, Tp57577_TGAC_v2_gene14900, Tp57577_TGAC_v2_gene18410, Tp57577_TGAC_v2_gene33394, Tp57577_TGAC_v2_gene34662, Tp57577_TGAC_v2_gene35027, Tp57577_TGAC_v2_gene6843